# Cell wall organisation > hemicellulose > xylan > biosynthesis > xylosyltransferase activities > xylosyltransferase (IRX14)

Organism: Punica granatum
Source: MapMan bin assignment (PLAZA 5.0)

Genes assigned to this bin (1):
- PGR004G0325

Identifier: 21.2.2.1.3.3
Parent bin: Cell wall organisation > hemicellulose > xylan > biosynthesis > xylosyltransferase activities
